Path2Models BMID000000142240: Sesquiterpenoid and triterpenoid biosynthesis
Organism: Ajellomyces capsulata (strain NAm1 / WU24)
5 reactions and 3 genes.
The model assigns no subsystems; reactions are grouped by the KEGG pathway of their KEGG reaction, so a group may be only a fragment of its pathway. Arrows are two-way because the pipeline did not curate directions.

reaction | equation | compartment | EC | gene rule | PMID
MNXR59177_i: farnesyl-diphosphate:farnesyl-diphosphate farnesyltransferase | 2 Farnesyl diphosphate ⇌ diphosphate(3-) + presqualene diphosphate | intracellular | 2.5.1.-, 2.5.1.103, 2.5.1.21, 2.5.1.96 | HCAG_07922 | -
MNXR8602_i: presqualene-diphosphate diphosphate-lyase (reducing, squalene-forming) | H(+) + presqualene diphosphate + NADPH ⇌ diphosphate(3-) + squalene + NADP(+) | intracellular | 1.3.1.-, 1.3.1.96, 2.5.1.21 | HCAG_07922 | -
MNXR4898_i: squalene,NADPH:oxygen oxidoreductase (2,3-epoxidizing) | H(+) + squalene + dioxygen + NADPH ⇌ (S)-2,3-epoxysqualene + H2O + NADP(+) | intracellular | 1.14.13.132, 1.14.99.7 | HCAG_02957 | -
MNXR7569_i: squalene mutase (cyclizing) | squalene ⇌ hop-22(29)-ene | intracellular | 5.4.99.17 | HCAG_06936 | -
MNXR7570_i: squalene mutase (cyclizing) | H2O + squalene ⇌ hopan-22-ol | intracellular | 4.2.1.129, 5.4.99.17 | HCAG_06936 | -